Gluconeogenesis in Phytophthora sojae strain P6497

Class: Carbohydrate biosynthesis. Proteins placed by automatic annotation (unreviewed entries).

Member: triose-phosphate isomerase (EC 5.3.1.1). Genes: PHYSODRAFT_285741 (G4Z8J6)
  D-glyceraldehyde 3-phosphate = dihydroxyacetone phosphate [RHEA:18585]
Member: phosphoenolpyruvate carboxykinase (ATP) (EC 4.1.1.49). Genes: PHYSODRAFT_344687 (G4YV53), PHYSODRAFT_284911 (G4YV54), PHYSODRAFT_562373 (G4ZRF0), PHYSODRAFT_342486 (G5AGR4), PHYSODRAFT_342798 (G5AHM8), PHYSODRAFT_254268 (G5AIF6)
  oxaloacetate + ATP = phosphoenolpyruvate + ADP + CO2 [RHEA:18617]
Member: pyruvate carboxylase (EC 6.4.1.1). Genes: PHYSODRAFT_523127 (G5A2F9)
  hydrogencarbonate + pyruvate + ATP = oxaloacetate + ADP + phosphate + H(+) [RHEA:20844]
